Protein export - Acidaminococcus fermentans
KEGG pathway afn03060
Organism: Acidaminococcus fermentans (Prokaryotes > Bacteria > other Bacillota > Acidaminococcus)
Derived from the reference map by orthology, which does not show that the pathway is active here.
Class: Genetic Information Processing > Folding, sorting and degradation

The protein export is the active transport of proteins from the cytoplasm to the exterior of the cell, or to the periplasmic compartment in Gram-negative bacteria. The sec dependent pathway is the general protein export system that transports newly synthesized proteins into or across the cell membrane. The translocation channel is formed from a conserved trimeric membrane protein complex, called the Sec61/SecY complex. The twin-arginine translocation (Tat) pathway is another protein transport system that transports folded proteins in bacteria, archaea, and chloroplasts. Many Tat systems comprise three functionally different membrane proteins, TatA, TatB, and TatC, but TatA and TatE seem to have overlapping functions, with TatA having by far the more important role.

Genes
  Acfer_1909: preprotein translocase, SecY subunit [K03076]
  Acfer_0258: preprotein translocase, SecE subunit [K03073]
  Acfer_0971: preprotein translocase, SecG subunit [K03075]
  Acfer_1522: protein-export membrane protein SecD [K03072]
  Acfer_1521: protein-export membrane protein SecF [K03074]
  Acfer_1524: preprotein translocase, YajC subunit [K03210]
  Acfer_2079: membrane protein insertase, YidC/Oxa1 family [K03217]
  Acfer_0653: preprotein translocase, SecA subunit [K03070; EC 7.4.2.8]
  Acfer_0466: signal recognition particle protein [K03106; EC 3.6.5.4]
  ffs (Acfer_R0068): SRP RNA; RNA component of signal recognition particle [K01983]
  Acfer_1505: signal recognition particle-docking protein FtsY [K03110]
  Acfer_1549: arsenite-activated ATPase ArsA [K01551; EC 7.3.2.7, 7.3.-.-]
  Acfer_0532: twin-arginine translocation protein, TatA/E family subunit [K03116]
  Acfer_0533: Sec-independent protein translocase, TatC subunit [K03118]
  Acfer_0473: signal peptidase I [K03100; EC 3.4.21.89]
  Acfer_1509: lipoprotein signal peptidase [K03101; EC 3.4.23.36]
